Pathway: Carbapenem biosynthesis - Thermaerobacillus caldiproteolyticus
KEGG pathway acai00332
Organism: Thermaerobacillus caldiproteolyticus (Prokaryotes > Bacteria > Bacilli > Thermaerobacillus)
Projected from a reference pathway through KEGG orthologs, so not all of it need apply to this organism.
Class: Metabolism > Biosynthesis of other secondary metabolites

Carbapenems are broad-spectrum beta-lactam antibiotics, which are often considered as the antibiotics of last resort. A naturally occurring carbapenem, thienamycin, was first discovered in Streptomyces cattleya. This diagram shows how a simple carbapenem, carbapenem-3-carboxylate, is synthesized from malonyl-CoA and pyrroline-5-carboxylate. For structurally complex carbapenems, such as thienamycin, olivanic acid, epi-thienamycin and carbapenems of the OA-6129 group, uncertainty remains about the mechanism and timing for the inversion of the C-5 carbapenam bridgehead, the desaturation of the C-2/C-3 bond and the attachment of the C-2 and C-6 side chains.

## Reactions
* L-Glutamate => L-Glutamyl 5-phosphate. ATP + L-Glutamate <=> ADP + L-Glutamyl 5-phosphate (R00239, EC 2.7.2.11). Catalysed by glutamate 5-kinase: ISX45_08335.
* L-Glutamyl 5-phosphate => L-Glutamate 5-semialdehyde. L-Glutamate 5-semialdehyde + Orthophosphate + NADP+ <=> L-Glutamyl 5-phosphate + NADPH + H+ (R03313, EC 1.2.1.41). Catalysed by glutamate-5-semialdehyde dehydrogenase: ISX45_08340.
